Organism: Luteimonas cucumeris. Proteins placed by automatic annotation (unreviewed entries).

Sub-pathway: pyridoxal 5'-phosphate from pyridoxine 5'-phosphate
Step 1 of 1: pyridoxal 5'-phosphate synthase (EC 1.4.3.5). Genes: pdxH (IP90_02897, A0A562KY66)
  pyridoxine 5'-phosphate + O2 = pyridoxal 5'-phosphate + H2O2 [RHEA:15149]
  pyridoxamine 5'-phosphate + O2 + H2O = pyridoxal 5'-phosphate + H2O2 + NH4(+) [RHEA:15817]

Pathway: pyridoxal 5'-phosphate salvage (cofactor metabolism) in Luteimonas cucumeris.
